DNA replication in Arsukibacterium ikkense

Class: Genetic information processing. Proteins placed by automatic annotation (unreviewed entries).

Member: ribonucleoside-diphosphate reductase (EC 1.17.4.1). Genes: WG68_03965 (A0A0M2VC76)
  a 2'-deoxyribonucleoside 5'-diphosphate + [thioredoxin]-disulfide + H2O = a ribonucleoside 5'-diphosphate + [thioredoxin]-dithiol [RHEA:23252]
Other members. Genes: WG68_03960 (A0A0M2V6L4)
